Organism: Avicennia marina
Source: MapMan bin assignment (PLAZA 5.0)

Membrane V0 subcomplex (17):
MSTRG.11107, MSTRG.1219, MSTRG.1234, MSTRG.13004, MSTRG.15485, MSTRG.16855, MSTRG.17857, MSTRG.21152, MSTRG.22325, MSTRG.22716, MSTRG.24261, MSTRG.25221, MSTRG.27674, MSTRG.27682, MSTRG.3317, MSTRG.5425, MSTRG.9444

Peripheral V1 subcomplex (17):
MSTRG.10875 MSTRG.11256 MSTRG.12090 MSTRG.16928 MSTRG.18782 MSTRG.19976 MSTRG.21023 MSTRG.21514 MSTRG.22881 MSTRG.25463 MSTRG.27514 MSTRG.344 MSTRG.4524 MSTRG.5461 MSTRG.8187 MSTRG.9117 MSTRG.9558

Assembly factor (1):
MSTRG.22460

MapMan bin: Solute transport > primary active transport > V-type ATPase complex
Identifier: 24.1.1
Parent bin: Solute transport > primary active transport
Child terms with annotated genes: Solute transport > primary active transport > V-type ATPase complex > membrane V0 subcomplex (17); Solute transport > primary active transport > V-type ATPase complex > peripheral V1 subcomplex (17); Solute transport > primary active transport > V-type ATPase complex > assembly factor (VMA21) (1)
